Selenocysteinyl-tRNA(Sec) biosynthesis in Geotrichum candidum

Class: Aminoacyl-tRNA biosynthesis. Proteins placed by automatic annotation (unreviewed entries).

Other members. Genes: BN980_GECA06s03640g (A0A0J9XB24), BN980_GECA16s00384g (A0A0J9XI39)
